Organism: Hordeum vulgare
Source: MapMan bin assignment (PLAZA 5.0)

Genes assigned to this bin (5):
Horvu_MOREX_3H01G427900, Horvu_MOREX_3H01G172500, Horvu_MOREX_1H01G490900, Horvu_MOREX_5H01G008600, Horvu_MOREX_5H01G057100

MapMan bin: RNA biosynthesis > transcriptional regulation > WRKY transcription factor activity > WRKY-regulatory transcriptional co-factor (VQ)
Identifier: 15.5.22.2
Parent bin: RNA biosynthesis > transcriptional regulation > WRKY transcription factor activity
